Organism: Gossypium raimondii
Source: PlantGSEA

Genes (2):
Gorai.004G043500, Gorai.006G115200

Gene list: MIRBASE_MIR7506
Predicted targets of miR7506
